ecModel_batch (Yeast-Species-GEMs, ec_Saccharomyces_eubayanus_GEM): Fructose and mannose metabolism
Organism: Saccharomyces eubayanus
30 reactions and 19 genes.

reaction | equation | compartment | EC | gene rule | PMID
D-sorbitol dehydrogenase (D-fructose producing) | D-glucitol + NAD → D-fructose + H+ + NADH | cytoplasm | 1.1.1.14 | SOR2 [YDL246C] or SOR1 [A0A0L8RHV1_SACEU] | -
hexokinase (D-fructose:ATP) (arm) | ATP + D-fructose → pmet_r_0533 | cytoplasm | - | YLR446W [A0A0L8RF89_SACEU] or HXK1 [YFR053C] or HXK2 [A0A0L8RL34_SACEU] | -
hexokinase (D-fructose:ATP) (No1) | pmet_r_0533 + 4.9781e-06 prot_A0A0L8RF89 → ADP + D-fructose 6-phosphate + H+ | cytoplasm | - | YLR446W [A0A0L8RF89_SACEU] | -
6-phosphofructo-2-kinase | ATP + D-fructose 6-phosphate → ADP + beta-D-fructose 2,6-bisphosphate + H+ | cytoplasm | 2.7.1.105 | PFK26 [A0A0L8RI03_SACEU] or PFK27 [A0A0L8RHG7_SACEU] | -
fructose-2,6-bisphosphate 2-phosphatase | beta-D-fructose 2,6-bisphosphate + H2O → D-fructose 6-phosphate + phosphate | cytoplasm | 3.1.3.46 | YLR345W [A0A0L8RJA0_SACEU] or FBP26 [A0A0L8RGA7_SACEU] | -
phosphofructokinase (No1) | ATP + D-fructose 6-phosphate + 7.7809e-07 prot_A0A0L8RDL9 → ADP + D-fructose 1,6-bisphosphate + H+ | cytoplasm | - | PFK1 [A0A0L8RDL9_SACEU] | -
fructose-bisphosphatase | D-fructose 1,6-bisphosphate + H2O → D-fructose 6-phosphate + phosphate | cytoplasm | 3.1.3.11 | FBP1 [A0A0L8RF33_SACEU] | -
mannose-6-phosphate isomerase (reversible) (No1) | D-fructose 6-phosphate + 1.9701e-06 prot_A0A0L8RKT7 → D-mannose 6-phosphate | cytoplasm | - | PMI40 [A0A0L8RKT7_SACEU] | -
mannose-6-phosphate isomerase (No1) | D-mannose 6-phosphate + 1.3889e-05 prot_A0A0L8RKT7 → D-fructose 6-phosphate | cytoplasm | - | PMI40 [A0A0L8RKT7_SACEU] | -
phosphomannomutase (reversible) (No1) | D-mannose 6-phosphate + 2.775e-05 prot_A0A0L8RJX3 → D-mannose 1-phosphate | cytoplasm | - | SEC53 [A0A0L8RJX3_SACEU] | -
mannose-1-phosphate guanylyltransferase | D-mannose 1-phosphate + GTP + H+ → diphosphate + GDP-alpha-D-mannose | cytoplasm | 2.7.7.13 | PSA1 [A0A0L8RLI9_SACEU] | -
phosphomannomutase (No1) | D-mannose 1-phosphate + 6.3131e-05 prot_A0A0L8RJX3 → D-mannose 6-phosphate | cytoplasm | - | SEC53 [A0A0L8RJX3_SACEU] | -
fructose-bisphosphate aldolase (No1) | D-fructose 1,6-bisphosphate + 4.3066e-06 prot_A0A0L8RGD7 → dihydroxyacetone phosphate + glyceraldehyde 3-phosphate | cytoplasm | - | FBA1 [A0A0L8RGD7_SACEU] | -
triose-phosphate isomerase (No1) | dihydroxyacetone phosphate + 5.5556e-07 prot_A0A0L8RMW5 → glyceraldehyde 3-phosphate | cytoplasm | - | TPI1 [A0A0L8RMW5_SACEU] | -
fructose-bisphosphate aldolase (reversible) (No1) | dihydroxyacetone phosphate + glyceraldehyde 3-phosphate + 0.13889 prot_A0A0L8RGD7 → D-fructose 1,6-bisphosphate | cytoplasm | - | FBA1 [A0A0L8RGD7_SACEU] | -
triose-phosphate isomerase (reversible) (No1) | glyceraldehyde 3-phosphate + 1.6633e-08 prot_A0A0L8RMW5 → dihydroxyacetone phosphate | cytoplasm | - | TPI1 [A0A0L8RMW5_SACEU] | -
D-fructose 1-phosphate D-glyceraldehyde-3-phosphate-lyase (reversible) (No1) | D-glyceraldehyde + dihydroxyacetone phosphate + 0.13889 prot_A0A0L8RGD7 → D-fructose 1-phosphate | cytoplasm | - | FBA1 [A0A0L8RGD7_SACEU] | -
D-fructose 1-phosphate D-glyceraldehyde-3-phosphate-lyase (No1) | D-fructose 1-phosphate + 4.5687e-05 prot_A0A0L8RGD7 → D-glyceraldehyde + dihydroxyacetone phosphate | cytoplasm | - | FBA1 [A0A0L8RGD7_SACEU] | -
sedoheptulose 1,7-bisphosphate D-glyceraldehyde-3-phosphate-lyase (reversible) (No1) | D-erythrose 4-phosphate + dihydroxyacetone phosphate + 0.13889 prot_A0A0L8RGD7 → sedoheptulose 1,7-bisphosphate | cytoplasm | - | FBA1 [A0A0L8RGD7_SACEU] | -
sedoheptulose 1,7-bisphosphate D-glyceraldehyde-3-phosphate-lyase (No1) | sedoheptulose 1,7-bisphosphate + 0.092593 prot_A0A0L8RGD7 → D-erythrose 4-phosphate + dihydroxyacetone phosphate | cytoplasm | - | FBA1 [A0A0L8RGD7_SACEU] | -
hexokinase (D-fructose:ATP) (No2) | pmet_r_0533 + 4.9781e-06 prot_A0A0L8RL34 → ADP + D-fructose 6-phosphate + H+ | cytoplasm | - | HXK2 [A0A0L8RL34_SACEU] | -
dihydroxyacetone kinase | ATP + glycerone → ADP + dihydroxyacetone phosphate + H+ | cytoplasm | 2.7.1.28, 2.7.1.29 | DAK2 [A0A0L8RMB7_SACEU] or DAK1 [YML070W] | -
L-sorbitol dehydrogenase (L-sorbose-producing) | L-glucitol + NAD → H+ + L-sorbose + NADH | cytoplasm | 1.1.1.14 | SOR1 [A0A0L8RHV1_SACEU] | -
hexokinase (D-glucose:ATP) (arm) | ATP + D-glucose → pmet_r_0534 | cytoplasm | - | YLR446W [A0A0L8RF89_SACEU] or GLK1 [YCL040W] or HXK1 [YFR053C] or HXK2 [A0A0L8RL34_SACEU] | -
hexokinase (D-glucose:ATP) (No1) | 4.9781e-06 prot_A0A0L8RF89 + pmet_r_0534 → ADP + D-glucose 6-phosphate + H+ | cytoplasm | - | YLR446W [A0A0L8RF89_SACEU] | -
hexokinase (D-glucose:ATP) (No2) | 4.9781e-06 prot_A0A0L8RL34 + pmet_r_0534 → ADP + D-glucose 6-phosphate + H+ | cytoplasm | - | - | -
hexokinase (D-mannose:ATP) (arm) | ATP + D-mannose → pmet_r_0535 | cytoplasm | - | YLR446W [A0A0L8RF89_SACEU] or HXK1 [YFR053C] or HXK2 [A0A0L8RL34_SACEU] | -
hexokinase (D-mannose:ATP) (No1) | 4.9781e-06 prot_A0A0L8RF89 + pmet_r_0535 → ADP + D-mannose 6-phosphate + H+ | cytoplasm | - | YLR446W [A0A0L8RF89_SACEU] | -
hexokinase (D-mannose:ATP) (No2) | 4.9781e-06 prot_A0A0L8RL34 + pmet_r_0535 → ADP + D-mannose 6-phosphate + H+ | cytoplasm | - | HXK2 [A0A0L8RL34_SACEU] | -
phosphofructokinase (s7p) (No1) | ATP + sedoheptulose 7-phosphate + 7.7809e-07 prot_A0A0L8RDL9 → ADP + H+ + sedoheptulose 1,7-bisphosphate | cytoplasm | - | PFK1 [A0A0L8RDL9_SACEU] | -